Kpnb1
Organism: Mus musculus (translated from human by orthology)
Identifier: P70168
Protein name: Importin subunit beta-1

Regulation collected from pathway and interaction resources:
Ran (GTP-binding nuclear protein Ran) activates Kpnb1 [BioGRID, HINT, HPRD, Lit-BM-17, SPIKE, Wang; PMID 9135132, 10037787, 10367892, 10779340, 11024021, 23729730, 26496610, 33961781, 35271311, 7615630, 9045717, 9102465, 9214382, 8576188, 10944119, 20658144, 8909533, 17145710]
Kpna1 (Importin subunit alpha-5) activates Kpnb1 [BioGRID, HINT, IntAct, Lit-BM-17, SIGNOR, Wang; PMID 9922449, 10523667, 11032817, 17596301, 26491019, 26496610, 35271311, 36690276, 9102465]
Nup153 (Nuclear pore complex protein Nup153) activates Kpnb1 [BioGRID, HINT, HPRD, IntAct, SPIKE, Wang; PMID 10749866, 10202161, 11266456, 21858095, 26496610, 35044719, 35271311, 17145710]
Nup50 (Nuclear pore complex protein Nup50) activates Kpnb1 [HINT, HPRD, Wang; PMID 12176322, 26496610, 33961781, 35271311]
Nup98 activates Kpnb1 [BioGRID, HINT, HPRD, Wang; PMID 25562883, 9275187, 33097660, 9144189]
Fgfr1 (Fibroblast growth factor receptor 1) acts on Kpnb1 [HPRD, PhosphoPoint, SPIKE; PMID 11257130, 16713569]
Nup93 (Nuclear pore complex protein Nup93) activates Kpnb1 [HINT, Wang; PMID 26496610, 35271311]
Pom121 (Nuclear envelope pore membrane protein POM 121) activates Kpnb1 [HINT, Wang; PMID 33961781, 35271311]
Rae1 (mRNA export factor) activates Kpnb1 [HINT, Wang; PMID 15851029, 26496610]
Rangap1 (Ran GTPase-activating protein 1) activates Kpnb1 [HINT, Wang; PMID 26496610, 35271311]
Csnk1a1 acts on Kpnb1 [HPRD, PhosphoPoint; PMID 12062430]
Prkd3 (Serine/threonine-protein kinase D3) acts on Kpnb1 [HPRD, PhosphoPoint; PMID 16380377]
Signalling regulators without a cited paper, each activates Kpnb1: Aaas, Nup155, Nup188, Nup205, Nup210, Nup214, Nup35, Nup42, Nup43, Nup85, Nup88, Seh1l, Tpr [Wang]
E2f4 (Transcription factor E2F4) regulates transcription of Kpnb1 [HOCOMOCO, HTRIdb, JASPAR, PAZAR, ReMap, DoRothEA confidence B; PMID 17531812]
Ezh2 (Histone-lysine N-methyltransferase EZH2) induces transcription of Kpnb1 [TRRUST; PMID 24132643]
Myc (Myc proto-oncogene protein) regulates transcription of Kpnb1 [ENCODE-distal, ENCODE-proximal, HTRIdb; PMID 18414489]
Srebf2 (Sterol regulatory element-binding protein 2) induces transcription of Kpnb1 [ExTRI, NTNU.Curated; PMID 10397761]
Srf (Serum response factor) induces transcription of Kpnb1 [TRRUST, DoRothEA confidence D; PMID 21131446]
Binding partners, no direction known: Ar [Cui2007, Wang]; Cftr [HINT, SPIKE; PMID 17110338, 26618866, 29924966, 17145710]; Chd3 [HPRD, SPIKE; PMID 15383276, 16713569]; H1-0 [HINT, HPRD; PMID 30824373, 35271311, 10228156]; Ipo7 [HINT, HPRD; PMID 26496610, 35271311, 9214382, 10228156]; Ipo8 [HPRD, SPIKE; PMID 9214382, 16713569]; Kpna2 [DIP, HINT, HPRD, IntAct, Lit-BM-17, SPIKE, Wang; PMID 10353244, 10523667, 11024021, 11283257, 17596301, 20701745, 26496610, 33961781, 35271311, 9323134, 15383276, 8617226]; Kpna3 [BioGRID, HINT, HPRD, IntAct, Lit-BM-17, SPIKE; PMID 9435235, 10523667, 26496610, 35271311, 16713569]; Kpna4 [HINT, IntAct, Lit-BM-17; PMID 10523667, 20818336, 26496610, 35271311]; Kpna6 [HINT, HPRD, IntAct, Lit-BM-17, SPIKE; PMID 10523667, 26496610, 35271311, 16713569]; Kpnb1 [CancerCellMap, HINT, HPRD, NetPath; PMID 10846168, 10367892, 10929717, 12372823, 18187419, 19680228, 20476751, 10951564, 11294908]; Ncbp2 [DIP, HINT; PMID 19668212, 32960270]; Nup62 [HINT, HPRD; PMID 11266456, 9102465]; Nutf2 [HINT, Wang; PMID 35271311, 9102465]; Pias4 [HPRD, SPIKE; PMID 15383276, 16713569]; Plcd1 [HPRD, IntAct, SPIKE; PMID 16115628]; Pthlh [BioGRID, HINT, HPRD, Lit-BM-17, SPIKE; PMID 11401507, 12504010]; Ptma [HPRD, SPIKE; PMID 11310559, 16713569]; Ptn [HPRD, SPIKE; PMID 15383276, 16713569]; Ptpn2 [HPRD, InnateDB; PMID 9261175]; Runx1t1 [HPRD, SPIKE; PMID 10951564, 16713569]; Smad2 [HPRD, SPIKE; PMID 15231748]; Smn1 [HINT, HPRD, SPIKE; PMID 12095920, 21072240, 17145710]; Smndc1 [HPRD, SPIKE; PMID 15494309, 17145710]; Snupn [DIP, HINT, HPRD; PMID 16572176, 10209022, 18028944, 18187419, 20476751, 12095920]; Terf1 [BioGRID, HPRD; PMID 12135354]; Tp53 [HPRD, SPIKE; PMID 11297531, 16713569]